Organism: Mycobacterium heckeshornense. Proteins placed by automatic annotation (unreviewed entries).

Sub-pathway: 4-amino-2-methyl-5-diphosphomethylpyrimidine from 5-amino-1-(5-phospho-D-ribosyl)imidazole
Step 2 of 3: hydroxymethylpyrimidine kinase (EC 2.7.1.49); phosphooxymethylpyrimidine kinase (EC 2.7.4.7). Genes: MHEC_43800 (A0A7R7GXY5)
  4-amino-5-hydroxymethyl-2-methylpyrimidine + ATP = 4-amino-2-methyl-5-(phosphooxymethyl)pyrimidine + ADP + H(+) [RHEA:23096]
  4-amino-2-methyl-5-(phosphooxymethyl)pyrimidine + ATP = 4-amino-2-methyl-5-(diphosphooxymethyl)pyrimidine + ADP [RHEA:19893]

Sub-pathway: thiamine phosphate from 4-amino-2-methyl-5-diphosphomethylpyrimidine and 4-methyl-5-(2-phosphoethyl)-thiazole
Step 1 of 1: thiamine phosphate synthase (EC 2.5.1.3). Genes: thiE (MHEC_43920, A0A2G8BJR3)
  4-methyl-5-(2-phosphooxyethyl)-thiazole + 4-amino-2-methyl-5-(diphosphooxymethyl)pyrimidine + H(+) = thiamine phosphate + diphosphate [RHEA:22328]
  2-[(2R,5Z)-2-carboxy-4-methylthiazol-5(2H)-ylidene]ethyl phosphate + 4-amino-2-methyl-5-(diphosphooxymethyl)pyrimidine + 2 H(+) = thiamine phosphate + CO2 + diphosphate [RHEA:47844]
  2-(2-carboxy-4-methylthiazol-5-yl)ethyl phosphate + 4-amino-2-methyl-5-(diphosphooxymethyl)pyrimidine + 2 H(+) = thiamine phosphate + CO2 + diphosphate [RHEA:47848]

Sub-pathway: thiamine diphosphate from thiamine phosphate
Step 1 of 1: thiamine-phosphate kinase (EC 2.7.4.16). Genes: thiL (MHEC_34470, A0A2G8BAD3)
  thiamine phosphate + ATP = thiamine diphosphate + ADP [RHEA:15913]

Not placed at a step:
Member: glycine oxidase (EC 1.4.3.19). Genes: thiO (MHEC_43910, A0A2G8BJK1)
  glycine + O2 + H2O = glyoxylate + H2O2 + NH4(+) [RHEA:11532]
Member: tRNA uracil 4-sulfurtransferase (EC 2.8.1.4). Genes: thiI (MHEC_36010, A0A2G8B5Q7)
  [ThiI sulfur-carrier protein]-S-sulfanyl-L-cysteine + a uridine in tRNA + 2 reduced [2Fe-2S]-[ferredoxin] + ATP + H(+) = [ThiI sulfur-carrier protein]-L-cysteine + a 4-thiouridine in tRNA + 2 oxidized [2Fe-2S]-[ferredoxin] + AMP + diphosphate [RHEA:24176]
  [ThiS sulfur-carrier protein]-C-terminal Gly-Gly-AMP + S-sulfanyl-L-cysteinyl-[cysteine desulfurase] + AH2 = [ThiS sulfur-carrier protein]-C-terminal-Gly-aminoethanethioate + L-cysteinyl-[cysteine desulfurase] + A + AMP + 2 H(+) [RHEA:43340]
Member: phosphomethylpyrimidine synthase (EC 4.1.99.17). Genes: thiC (MHEC_43790, A0A2I3EZ53)
  5-amino-1-(5-phospho-beta-D-ribosyl)imidazole + S-adenosyl-L-methionine = 4-amino-2-methyl-5-(phosphooxymethyl)pyrimidine + CO + 5'-deoxyadenosine + formate + L-methionine + 3 H(+) [RHEA:24840]
Member: thiazole synthase (EC 2.8.1.10). Genes: thiG (MHEC_43890, A0A2G8BJP8)
  [ThiS sulfur-carrier protein]-C-terminal-Gly-aminoethanethioate + 2-iminoacetate + 1-deoxy-D-xylulose 5-phosphate = [ThiS sulfur-carrier protein]-C-terminal Gly-Gly + 2-[(2R,5Z)-2-carboxy-4-methylthiazol-5(2H)-ylidene]ethyl phosphate + 2 H2O + H(+) [RHEA:26297]
Member: aminopyrimidine aminohydrolase (EC 3.5.99.2). Genes: MHEC_21890 (A0A2G8BCZ6)
  4-amino-5-aminomethyl-2-methylpyrimidine + H2O = 4-amino-5-hydroxymethyl-2-methylpyrimidine + NH4(+) [RHEA:31799]
  thiamine + H2O = 5-(2-hydroxyethyl)-4-methylthiazole + 4-amino-5-hydroxymethyl-2-methylpyrimidine + H(+) [RHEA:17509]

Pathway: thiamine diphosphate biosynthesis (cofactor biosynthesis) in Mycobacterium heckeshornense.
